Organism: Mus musculus (translated from human by orthology)

Regulation collected from pathway and interaction resources:
Binding partners, no direction known: Dnaja2 [HINT, IntAct, Lit-BM-17; PMID 33961781, 25036637]

Target: Dnaja4
Identifier: Q9JMC3
Protein name: DnaJ homolog subfamily A member 4